Organism: Paracidovorax cattleyae. Proteins placed by automatic annotation (unreviewed entries).

Member: preQ1 synthase (EC 1.7.1.13). Genes: queF (SAMN04489708_101230, A0A1H0KHH5)
  7-aminomethyl-7-carbaguanine + 2 NADP(+) = 7-cyano-7-carbaguanine + 2 NADPH + 3 H(+) [RHEA:13409]
Member: tRNA-guanosine(34) preQ1 transglycosylase (EC 2.4.2.29). Genes: tgt (SAMN04489708_12110, A0A1H0UNQ7)
  7-aminomethyl-7-carbaguanine + guanosine(34) in tRNA = 7-aminomethyl-7-carbaguanosine(34) in tRNA + guanine [RHEA:24104]
Member: S-adenosylmethionine:tRNA ribosyltransferase-isomerase (EC 2.4.99.17). Genes: queA (SAMN04489708_10884, A0A1H0QH59)
  7-aminomethyl-7-carbaguanosine(34) in tRNA + S-adenosyl-L-methionine = epoxyqueuosine(34) in tRNA + adenine + L-methionine + 2 H(+) [RHEA:32155]
Member: epoxyqueuosine reductase (EC 1.17.99.6). Genes: queG (SAMN04489708_10191, A0A1H0K5Z0)
  epoxyqueuosine(34) in tRNA + AH2 = queuosine(34) in tRNA + A + H2O [RHEA:32159]

Pathway: tRNA-queuosine biosynthesis (trna modification) in Paracidovorax cattleyae.
